Organism: Selaginella moellendorffii
Source: MapMan bin assignment (PLAZA 5.0)

Oxidoreductase acting on CH-OH group of donor (51):
SMO049G0001, SMO114G0138, SMO116G0369, SMO117G0106, SMO118G0008, SMO118G0250, SMO119G0214, SMO134G0023, SMO134G0090, SMO134G0213, SMO137G0106, SMO137G0141, SMO142G0039, SMO144G0059, SMO144G0215, SMO146G0047, SMO147G0007, SMO147G0043, SMO147G0220, SMO169G0157, SMO172G0103, SMO194G0027, SMO199G0122, SMO200G0051, SMO200G0217,
SMO201G0007, SMO203G0273, SMO229G0039, SMO244G0041, SMO274G0012, SMO329G0002, SMO334G0097, SMO334G0105, SMO341G0024, SMO347G0551, SMO347G0650, SMO351G0050, SMO351G0131, SMO351G0527, SMO356G0131, SMO356G0359, SMO358G0396, SMO358G0657, SMO361G0060, SMO361G0172, SMO361G0345, SMO361G0542, SMO361G0702, SMO361G0755, SMO367G0060,
SMO367G1043

Oxidoreductase acting on diphenol or related substance as donor (19):
SMO165G0023, SMO361G0723, SMO361G0150, SMO116G0431, SMO118G0126, SMO361G0697, SMO358G0635, SMO327G0010, SMO172G0208, SMO347G0260, SMO174G0217, SMO361G0041, SMO361G0733, SMO361G0186, SMO118G0547, SMO356G0047, SMO111G0045, SMO364G0704, SMO367G0411

Oxidoreductase acting on single donor with incorporation of molecular oxygen (16):
SMO114G0012, SMO114G0143, SMO115G0002, SMO165G0066, SMO166G0073, SMO199G0017, SMO199G0111, SMO199G0117, SMO302G0047, SMO353G0022, SMO353G0226, SMO358G0531, SMO358G0622, SMO364G0189, SMO367G0083, SMO367G0871

Oxidoreductase acting on paired donor with incorporation or reduction of molecular oxygen (289):
SMO001G0024 SMO011G0043 SMO013G0015 SMO013G0016 SMO020G0001 SMO112G0027 SMO112G0060 SMO114G0005 SMO114G0041 SMO114G0060 SMO114G0070 SMO114G0071 SMO114G0081 SMO114G0105 SMO114G0112 SMO115G0080 SMO115G0107 SMO115G0145 SMO115G0348 SMO115G0352 SMO116G0002 SMO116G0218 SMO116G0233 SMO116G0253 SMO116G0395
SMO116G0411 SMO116G0470 SMO117G0030 SMO117G0133 SMO117G0157 SMO117G0158 SMO117G0264 SMO117G0272 SMO117G0295 SMO117G0337 SMO117G0365 SMO118G0219 SMO118G0240 SMO118G0332 SMO118G0343 SMO118G0353 SMO118G0497 SMO118G0507 SMO118G0532 SMO118G0540 SMO118G0554 SMO119G0143 SMO119G0308 SMO119G0310 SMO119G0348
SMO119G0370 SMO119G0440 SMO119G0514 SMO128G0013 SMO134G0114 SMO134G0175 SMO134G0220 SMO134G0276 SMO141G0015 SMO141G0110 SMO143G0127 SMO143G0132 SMO143G0193 SMO143G0195 SMO143G0199 SMO143G0213 SMO143G0291 SMO146G0234 SMO147G0312 SMO147G0422 SMO163G0064 SMO166G0003 SMO167G0078 SMO169G0067 SMO169G0162
SMO169G0189 SMO169G0255 SMO169G0274 SMO171G0029 SMO172G0058 SMO172G0155 SMO172G0177 SMO174G0192 SMO177G0019 SMO181G0031 SMO192G0015 SMO192G0026 SMO194G0011 SMO195G0015 SMO196G0046 SMO196G0060 SMO196G0081 SMO196G0082 SMO196G0109 SMO196G0124 SMO196G0142 SMO196G0143 SMO197G0022 SMO198G0009 SMO198G0106
SMO199G0109 SMO200G0073 SMO200G0127 SMO200G0154 SMO200G0183 SMO200G0251 SMO201G0009 SMO201G0010 SMO201G0033 SMO201G0053 SMO201G0092 SMO201G0165 SMO201G0207 SMO202G0007 SMO202G0061 SMO202G0066 SMO202G0074 SMO202G0079 SMO202G0082 SMO203G0001 SMO203G0131 SMO203G0133 SMO228G0120 SMO229G0030 SMO230G0014
SMO230G0019 SMO230G0028 SMO230G0044 SMO230G0045 SMO230G0087 SMO230G0103 SMO231G0037 SMO232G0009 SMO232G0012 SMO232G0075 SMO232G0135 SMO234G0046 SMO234G0063 SMO234G0077 SMO234G0089 SMO235G0001 SMO235G0004 SMO235G0018 SMO235G0023 SMO235G0034 SMO235G0050 SMO235G0052 SMO235G0065 SMO236G0077 SMO238G0033
SMO239G0042 SMO239G0093 SMO239G0094 SMO239G0106 SMO239G0148 SMO239G0168 SMO239G0175 SMO246G0026 SMO263G0002 SMO263G0006 SMO263G0010 SMO265G0005 SMO265G0007 SMO265G0013 SMO265G0039 SMO266G0092 SMO268G0051 SMO271G0116 SMO275G0015 SMO296G0018 SMO301G0032 SMO301G0058 SMO302G0021 SMO302G0040 SMO304G0016
SMO314G0001 SMO326G0001 SMO327G0041 SMO329G0004 SMO329G0039 SMO329G0057 SMO329G0087 SMO331G0010 SMO331G0034 SMO331G0042 SMO331G0046 SMO331G0057 SMO331G0077 SMO336G0003 SMO336G0017 SMO337G0066 SMO337G0072 SMO337G0111 SMO337G0112 SMO340G0103 SMO340G0137 SMO340G0164 SMO340G0269 SMO340G0321 SMO343G0052
SMO343G0094 SMO343G0119 SMO343G0122 SMO347G0011 SMO347G0102 SMO347G0139 SMO347G0246 SMO347G0276 SMO347G0316 SMO347G0400 SMO347G0463 SMO347G0467 SMO347G0568 SMO347G0617 SMO347G0618 SMO347G0640 SMO348G0039 SMO351G0099 SMO351G0101 SMO351G0112 SMO351G0135 SMO351G0140 SMO351G0183 SMO351G0360 SMO351G0532
SMO351G0591 SMO351G0627 SMO352G0095 SMO353G0016 SMO353G0020 SMO353G0283 SMO353G0302 SMO356G0096 SMO356G0167 SMO356G0240 SMO356G0261 SMO356G0653 SMO356G0747 SMO358G0109 SMO358G0169 SMO358G0302 SMO358G0341 SMO358G0352 SMO358G0365 SMO358G0547 SMO358G0558 SMO358G0660 SMO358G0720 SMO361G0127 SMO361G0257
SMO361G0340 SMO361G0387 SMO361G0503 SMO361G0510 SMO361G0523 SMO361G0670 SMO361G0754 SMO361G0770 SMO361G0820 SMO362G0003 SMO364G0014 SMO364G0090 SMO364G0115 SMO364G0130 SMO364G0227 SMO364G0235 SMO364G0286 SMO364G0350 SMO364G0424 SMO364G0468 SMO364G0471 SMO364G0679 SMO364G0697 SMO364G0865 SMO364G0956
SMO367G0036 SMO367G0135 SMO367G0142 SMO367G0173 SMO367G0278 SMO367G0298 SMO367G0509 SMO367G0674 SMO367G1029 SMO367G1097 SMO367G1115 SMO367G1198 SMO367G1287 SMO367G1293

Oxidoreductase acting on CH or CH2 group (1):
SMO116G0169

Oxidoreductase acting on iron-sulfur protein as donor (3):
SMO143G0286, SMO169G0208, SMO236G0085

Oxidoreductase acting on aldehyde or oxo group of donor (7):
SMO236G0053, SMO203G0073, SMO347G0141, SMO231G0004, SMO169G0011, SMO169G0066, SMO347G0524

Oxidoreductase acting on CH-CH group of donor (37):
SMO115G0043 SMO115G0334 SMO118G0022 SMO118G0417 SMO134G0234 SMO143G0021 SMO143G0178 SMO145G0149 SMO145G0163 SMO145G0252 SMO164G0028 SMO164G0125 SMO164G0221 SMO165G0055 SMO169G0311 SMO196G0264 SMO201G0122 SMO202G0047 SMO229G0013 SMO239G0017 SMO292G0010 SMO304G0129 SMO340G0035 SMO347G0217 SMO347G0334
SMO358G0103 SMO358G0184 SMO358G0415 SMO358G0594 SMO358G0684 SMO364G0793 SMO367G0010 SMO367G0057 SMO367G0547 SMO367G0730 SMO367G0760 SMO367G1086

Oxidoreductase acting on CH-NH2 group of donor (3):
SMO271G0169, SMO356G0546, SMO169G0294

Oxidoreductase acting on sulfur group of donor (2):
SMO239G0133, SMO145G0246

MapMan bin: Enzyme classification > EC_1 oxidoreductases
Identifier: 50.1
Parent bin: Enzyme classification
Child terms with annotated genes: Enzyme classification > EC_1 oxidoreductases > EC_1.1 oxidoreductase acting on CH-OH group of donor (51); Enzyme classification > EC_1 oxidoreductases > EC_1.10 oxidoreductase acting on diphenol or related substance as donor (19); Enzyme classification > EC_1 oxidoreductases > EC_1.13 oxidoreductase acting on single donor with incorporation of molecular oxygen (oxygenase) (16); Enzyme classification > EC_1 oxidoreductases > EC_1.14 oxidoreductase acting on paired donor with incorporation or reduction of molecular oxygen (289); Enzyme classification > EC_1 oxidoreductases > EC_1.17 oxidoreductase acting on CH or CH2 group (1); Enzyme classification > EC_1 oxidoreductases > EC_1.18 oxidoreductase acting on iron-sulfur protein as donor (3); Enzyme classification > EC_1 oxidoreductases > EC_1.2 oxidoreductase acting on aldehyde or oxo group of donor (7); Enzyme classification > EC_1 oxidoreductases > EC_1.3 oxidoreductase acting on CH-CH group of donor (37); Enzyme classification > EC_1 oxidoreductases > EC_1.4 oxidoreductase acting on CH-NH2 group of donor (3); Enzyme classification > EC_1 oxidoreductases > EC_1.8 oxidoreductase acting on sulfur group of donor (2)
